One subsystem of EMBL GEMs Bacillus novalis FJAT 14227, a genome-scale metabolic model of Bacillus novalis FJAT 14227: 6 reactions and 7 genes.
The model file names no subsystems; reactions are grouped by the subsystem or pathway that their identifiers have in BiGG, VMH, KEGG or MetaCyc, so a group may be only a fragment of its pathway.

1. Isocitrate lyase, EC 4.1.3.1
   Isocitrate => Glyoxylate + Succinate  (cytosol)
   Genes: WP_066095564.1

2. Malate synthase, EC 2.3.3.9
   Acetyl-CoA + Glyoxylate + H2O => CoA + H+ + L-Malate  (cytosol)
   Genes: WP_066095561.1

3. Malic enzyme (NADP), EC 1.1.1.40
   L-Malate + NADP+ => CO2 + NADPH + Pyruvate  (cytosol)
   Genes: WP_066090769.1

4. Inorganic diphosphatase, EC 3.6.1.1
   H2O + Diphosphate => H+ + 2 Phosphate  (cytosol)
   Genes: WP_066086271.1 or WP_066090784.1

5. Phosphoenolpyruvate carboxylase, EC 4.1.1.31
   CO2 + H2O + Phosphoenolpyruvate => H+ + Oxaloacetate + Phosphate  (cytosol)
   Genes: WP_066084669.1

6. Phosphoenolpyruvate carboxykinase, EC 4.1.1.49
   ATP + Oxaloacetate => ADP + CO2 + Phosphoenolpyruvate  (cytosol)
   Genes: WP_066091024.1

Genes: WP_066095564.1, WP_066095561.1, WP_066090769.1, WP_066086271.1, WP_066090784.1, WP_066084669.1, WP_066091024.1

Subsystem: Anaplerotic Reactions